MapMan bin: RNA processing > pre-mRNA splicing
Species: Prasinoderma coloniale
Database: MapMan bin assignment (PLAZA 5.0)
Identifier: 16.2
Parent bin: RNA processing
Child terms with annotated genes: RNA processing > pre-mRNA splicing > U2-type-intron-specific major spliceosome (31); RNA processing > pre-mRNA splicing > U1/U2/U4/U5-associated Sm accessory ribonucleoprotein complex (6); RNA processing > pre-mRNA splicing > U6-associated LSm accessory ribonucleoprotein complex (8); RNA processing > pre-mRNA splicing > spliceosome-associated non-snRNP MOS4-associated complex (MAC) (15); RNA processing > pre-mRNA splicing > spliceosome-associated non-snRNP factor activities (4); RNA processing > pre-mRNA splicing > spliceosome assembly and disassembly (6); RNA processing > pre-mRNA splicing > intron-lariat-RNA degrading (1)

RNA processing > pre-mRNA splicing > U2-type-intron-specific major spliceosome (31):
PRCOL_00000942, PRCOL_00005735, PRCOL_00002302, PRCOL_00000162, PRCOL_00000533, PRCOL_00001961, PRCOL_00001779, PRCOL_00005056, PRCOL_00005048, PRCOL_00000086, PRCOL_00003262, PRCOL_00003930, PRCOL_00003339, PRCOL_00002934, PRCOL_00003038, PRCOL_00002654, PRCOL_00003404, PRCOL_00006150, PRCOL_00002641, PRCOL_00001882, PRCOL_00004335, PRCOL_00004948, PRCOL_00003365, PRCOL_00005229, PRCOL_00006242,
PRCOL_00005459, PRCOL_00002712, PRCOL_00003477, PRCOL_00001855, PRCOL_00000245, PRCOL_00004721

RNA processing > pre-mRNA splicing > U1/U2/U4/U5-associated Sm accessory ribonucleoprotein complex (6):
PRCOL_00001809 PRCOL_00002131 PRCOL_00002699 PRCOL_00004725 PRCOL_00006284 PRCOL_00006484

RNA processing > pre-mRNA splicing > U6-associated LSm accessory ribonucleoprotein complex (8):
- PRCOL_00001118
- PRCOL_00001823
- PRCOL_00003510
- PRCOL_00004091
- PRCOL_00006325
- PRCOL_00006352
- PRCOL_00006489
- PRCOL_00007270

RNA processing > pre-mRNA splicing > spliceosome-associated non-snRNP MOS4-associated complex (MAC) (15):
- PRCOL_00003913
- PRCOL_00005638
- PRCOL_00006389
- PRCOL_00001697
- PRCOL_00003362
- PRCOL_00000575
- PRCOL_00003861
- PRCOL_00006468
- PRCOL_00004307
- PRCOL_00000397
- PRCOL_00006288
- PRCOL_00001031
- PRCOL_00003321
- PRCOL_00007279
- PRCOL_00002589

RNA processing > pre-mRNA splicing > spliceosome-associated non-snRNP factor activities (4):
- PRCOL_00002301
- PRCOL_00002409
- PRCOL_00003126
- PRCOL_00004842

RNA processing > pre-mRNA splicing > spliceosome assembly and disassembly (6):
- PRCOL_00000726
- PRCOL_00001931
- PRCOL_00002899
- PRCOL_00003198
- PRCOL_00003356
- PRCOL_00004994

RNA processing > pre-mRNA splicing > intron-lariat-RNA degrading (1):
PRCOL_00004462
